C5-Branched dibasic acid metabolism - Haliangium ochraceum
KEGG pathway hoh00660
Organism: Haliangium ochraceum (Prokaryotes > Bacteria > Myxococcota > Haliangium)
The steps and any description are KEGG's general ones. This genome's genes are matched to them by orthology.
Class: Metabolism > Carbohydrate metabolism

Reactions
* (R)-2-Methylmalate <=> 2-Methylmaleate. (R)-2-Methylmalate <=> 2-Methylmaleate + H2O (R03896, EC 4.2.1.35). Catalysed by 3-isopropylmalate/(R)-2-methylmalate dehydratase large subunit: Hoch_0166, Hoch_4481.
* 2-Methylmaleate <=> D-erythro-3-Methylmalate. 2-Methylmaleate + H2O <=> D-erythro-3-Methylmalate (R03898, EC 4.2.1.35). Catalysed by 3-isopropylmalate/(R)-2-methylmalate dehydratase large subunit: Hoch_0166, Hoch_4481.
* D-erythro-3-Methylmalate <=> 2-Oxobutanoate. 2-Oxobutanoate + CO2 + NADH + H+ <=> D-erythro-3-Methylmalate + NAD+ (R00994, EC 1.1.1.85). Catalysed by 3-isopropylmalate dehydrogenase: Hoch_6339.
* Pyruvate => (S)-2-Acetolactate. (S)-2-Acetolactate + CO2 <=> 2 Pyruvate (R00226, EC 2.2.1.6). Catalysed by acetolactate synthase I/II/III large subunit: Hoch_5290.
* L-threo-3-Methylaspartate <=> L-Glutamate (R00262, EC 5.4.99.1). Catalysed by methylaspartate mutase sigma subunit: Hoch_4358, Hoch_6168; methylaspartate mutase epsilon subunit: Hoch_4361, Hoch_6166.
* Itaconate <=> Itaconyl-CoA. ATP + Itaconate + CoA <=> ADP + Orthophosphate + Itaconyl-CoA (R02404, EC 6.2.1.5). Catalysed by succinyl-CoA synthetase alpha subunit: Hoch_5148; succinyl-CoA synthetase beta subunit: Hoch_5147.
